Organism: Streptomonospora alba. Proteins placed by automatic annotation (unreviewed entries).

Sub-pathway: 7,8-dihydroneopterin triphosphate from GTP
Step 1 of 1: GTP cyclohydrolase I (EC 3.5.4.16). Genes: folE (LP52_18545, A0A0C2JF89)
  GTP + H2O = 7,8-dihydroneopterin 3'-triphosphate + formate + H(+) [RHEA:17473]

Pathway: 7,8-dihydroneopterin triphosphate biosynthesis (cofactor biosynthesis) in Streptomonospora alba.
